Fatty acids biosynthesis in Photobacterium profundum SS9

Genome GCF_000196255.1 (Gammaproteobacteria); 14 of 15 orthologous groups present.

- AccA, Acetyl-CoA carboxylase alpha subunit (COG0825; EC 6.4.1.2): PBPR_RS15020 (WP_011219553.1, 319 aa)
- AccB, Biotin carboxyl carrier protein (COG0511): PBPR_RS11670 (WP_011218973.1, 596 aa), PBPR_RS15520 (WP_011219639.1, 591 aa), PBPR_RS17280 (WP_011219933.1, 152 aa)
- AccC, Biotin carboxylase (COG0439; EC 6.3.4.14): PBPR_RS17285 (WP_011219934.1, 447 aa)
- AccD, Acetyl-CoA carboxylase beta subunit (COG0777; EC 6.4.1.2): PBPR_RS13495 (WP_011219309.1, 307 aa)
- FabD, Malonyl CoA-acyl carrier protein transacylase (COG0331; EC 2.3.1.39): PBPR_RS06050 (WP_011217935.1, 307 aa)
- FabH, 3-oxoacyl-[acyl-carrier-protein] synthase III (COG0332; EC 2.3.1.41;EC 2.3.1.180): PBPR_RS06045 (WP_011217934.1, 318 aa), PBPR_RS07450 (WP_231854993.1, 356 aa), PBPR_RS10155 (WP_011218703.1, 358 aa)
- FabG, 3-oxoacyl-[acyl-carrier-protein] reductase (COG1028; EC 1.1.1.100): PBPR_RS05600 (WP_041393970.1, 229 aa), PBPR_RS06055 (WP_011217936.1, 244 aa), PBPR_RS09295 (WP_011218540.1, 251 aa), PBPR_RS12615 (WP_011219146.1, 247 aa), PBPR_RS18885 (WP_011220204.1, 241 aa), PBPR_RS19105 (WP_041394874.1, 251 aa), PBPR_RS20115 (WP_041394923.1, 246 aa), PBPR_RS23680 (WP_041395142.1, 222 aa), PBPR_RS23995 (WP_011221168.1, 252 aa), PBPR_RS24800 (WP_011221323.1, 275 aa), PBPR_RS26160 (WP_011221553.1, 255 aa), PBPR_RS26330 (WP_041395337.1, 244 aa), PBPR_RS26840 (WP_041395378.1, 250 aa), PBPR_RS27185 (WP_011221744.1, 253 aa), PBPR_RS27590 (WP_041395992.1, 249 aa), PBPR_RS27700 (WP_011221832.1, 246 aa), PBPR_RS31085 (WP_011218391.1, 3382 aa)
- FabA, 3-hydroxymyristoyl/3-hydroxydecanoyl-[acyl carrier protein] dehydratase (COG0764; EC 4.2.1.59): PBPR_RS07425 (WP_041394082.1, 1958 aa), PBPR_RS09010 (WP_011218488.1, 171 aa), PBPR_RS15045 (WP_011219558.1, 150 aa), PBPR_RS18930 (WP_011220213.1, 116 aa)
- FabB, 3-oxoacyl-[acyl-carrier-protein] synthase (COG0304; EC 2.3.1.41): PBPR_RS06065 (WP_011217938.1, 413 aa), PBPR_RS13525 (WP_011219315.1, 404 aa), PBPR_RS18880 (WP_011220203.1, 408 aa), PBPR_RS23515 (WP_011221079.1, 622 aa)
- PaaJ, Acetyl-CoA acetyltransferase (COG0183; EC 2.3.1.9): PBPR_RS00330 (WP_011216899.1, 387 aa), PBPR_RS04880 (WP_011217706.1, 436 aa), PBPR_RS24025 (WP_011221174.1, 415 aa), PBPR_RS27695 (WP_041395467.1, 401 aa)
- FadB, 3-hydroxyacyl-CoA dehydrogenase (COG1250; EC 1.1.1.35): PBPR_RS00335 (WP_011216900.1, 720 aa), PBPR_RS04885 (WP_011217707.1, 715 aa)
- CaiD, Enoyl-CoA hydratase/carnithine racemase (COG1024; EC 4.2.1.17;EC 4.2.1.149): PBPR_RS00335 (WP_011216900.1, 720 aa), PBPR_RS04885 (WP_011217707.1, 715 aa), PBPR_RS11880 (WP_011219012.1, 258 aa), PBPR_RS19370 (WP_011220296.1, 281 aa), PBPR_RS24005 (WP_011221170.1, 377 aa), PBPR_RS24010 (WP_041395166.1, 262 aa), PBPR_RS24730 (WP_011221311.1, 268 aa)
- CaiA, Acyl-CoA dehydrogenase (COG1960; EC 1.3.99.-): PBPR_RS12330 (WP_011219092.1, 758 aa), PBPR_RS14830 (WP_011219526.1, 822 aa), PBPR_RS24015 (WP_011221172.1, 396 aa), PBPR_RS24035 (WP_011221176.1, 389 aa)
- AcpP, Acyl carrier protein (COG0236): PBPR_RS06060 (WP_011217937.1, 78 aa), PBPR_RS07435 (WP_041394084.1, 2573 aa), PBPR_RS18400 (WP_011220120.1, 945 aa), PBPR_RS18945 (WP_011220215.1, 85 aa), PBPR_RS18950 (WP_011220216.1, 85 aa), PBPR_RS31085 (WP_011218391.1, 3382 aa)
Not found in this genome: FabI (COG0623)
